Organism: Marchantia polymorpha
Source: MapMan bin assignment (PLAZA 5.0)

Synthetase (1):
Mapoly0009s0223

Bifunctional dehydrogenase and cyclohydrolase (3):
Mapoly0060s0017 Mapoly0040s0061 Mapoly0012s0185

Synthetase (1):
Mapoly0007s0250

Reductase (1):
Mapoly0107s0040

Cycloligase (1):
Mapoly0019s0150

MapMan bin: Coenzyme metabolism > tetrahydrofolate metabolism > tetrahydrofolate (THF) interconversions
Identifier: 7.5.7
Parent bin: Coenzyme metabolism > tetrahydrofolate metabolism
Child terms with annotated genes: Coenzyme metabolism > tetrahydrofolate metabolism > tetrahydrofolate (THF) interconversions > 10-formyl-THF synthetase (1); Coenzyme metabolism > tetrahydrofolate metabolism > tetrahydrofolate (THF) interconversions > bifunctional 5,10-methylene-THF dehydrogenase and 5,10-methenyl-THF cyclohydrolase (3); Coenzyme metabolism > tetrahydrofolate metabolism > tetrahydrofolate (THF) interconversions > 5,10-methenyl-THF synthetase (1); Coenzyme metabolism > tetrahydrofolate metabolism > tetrahydrofolate (THF) interconversions > 5,10-methylene-THF reductase (1); Coenzyme metabolism > tetrahydrofolate metabolism > tetrahydrofolate (THF) interconversions > 5-formyl-THF cycloligase (1)
